Glycerol degradation via glycerol kinase pathway in Geothermobacter ehrlichii

Class: Polyol metabolism. Proteins placed by automatic annotation (unreviewed entries).

Sub-pathway: sn-glycerol 3-phosphate from glycerol
Step 1 of 1: glycerol kinase (EC 2.7.1.30). Genes: glpK (EDC39_11482, A0A5D3WH18)
  glycerol + ATP = sn-glycerol 3-phosphate + ADP + H(+) [RHEA:21644]
